Ergosterol esters metabolism in Aspergillus oryzae
Subsystem of panAsp_v1 (panAsp-GEM), a genome-scale metabolic model of Aspergillus oryzae. It holds 3 reactions and 1 gene.

- diglycerides + ergosterol -> sterol ester + 1-monoglycerides in the cytoplasm. Diacylglycerol - sterol O-acyltransferase (EC 2.3.1.73), no gene assigned.
- sterol ester + H2O -> 0.272 palmitate + 0.0051 hexadecenoate + 0.0304 stearate + 0.1534 oleic acid + 0.5573 linoleate + 0.0404 octadecatrienoic acid + ergosterol in the cytoplasm. Triglyceride lipase-cholesterol esterase (EC 3.1.1.13), encoded by AO090020000490.
- sterol ester + H2O -> ergosterol + free fatty acids in the cytoplasm. Triglyceride lipase-cholesterol esterase (EC 3.1.1.13), encoded by AO090020000490.